5-methoxycarbonylmethyl-2-thiouridine-tRNA biosynthesis in Aphidius gifuensis

Class: tRNA modification. Proteins placed by automatic annotation (unreviewed entries).

Member: tRNA carboxymethyluridine synthase (EC 2.3.1.311). Genes: HCN44_001828 (A0A834Y472)
  uridine(34) in tRNA + acetyl-CoA + S-adenosyl-L-methionine + H2O = 5-(carboxymethyl)uridine(34) in tRNA + 5'-deoxyadenosine + L-methionine + CoA + 2 H(+) [RHEA:61020]
Other members. Genes: HCN44_000962 (A0A834XNA5), HCN44_000158 (A0A834XPR2), HCN44_010526 (A0A834XQS1), HCN44_008578 (A0A834XRG2), HCN44_005881 (A0A834XVV0), HCN44_010278 (A0A834XWA9), HCN44_007384 (A0A835CN27), HCN44_008454 (A0A835CR34), Ciao1 (HCN44_005616, A0A835CVL0), HCN44_002132 (A0A835CXF0)
